Organism: Streptomyces bingchenggensis BCW-1. Proteins placed by automatic annotation (unreviewed entries).

Sub-pathway: sn-glycerol 3-phosphate from glycerol
Step 1 of 1: glycerol kinase (EC 2.7.1.30). Genes: glpK (SBI_08465, D7BST6), glpK (SBI_09108, D7C225)
  glycerol + ATP = sn-glycerol 3-phosphate + ADP + H(+) [RHEA:21644]

Pathway: glycerol degradation via glycerol kinase pathway (polyol metabolism) in Streptomyces bingchenggensis BCW-1.
